Organism: Ananas comosus
Source: MapMan bin assignment (PLAZA 5.0)

Biosynthetic protein (1):
- LOC109712581 (thiamine thiazole synthase, chloroplastic)

Hydoxyethylthiazole kinase (1):
LOC109713476

MapMan bin: Coenzyme metabolism > thiamine pyrophosphate biosynthesis > thiazole biosynthesis
Identifier: 7.2.2
Parent bin: Coenzyme metabolism > thiamine pyrophosphate biosynthesis
Child terms with annotated genes: Coenzyme metabolism > thiamine pyrophosphate biosynthesis > thiazole biosynthesis > biosynthetic protein (Thi4) (1); Coenzyme metabolism > thiamine pyrophosphate biosynthesis > thiazole biosynthesis > hydoxyethylthiazole kinase (1)
